Organism: Zea mays
Source: MapMan bin assignment (MapMan store resource 537)

Subgroup 1 (4):
LOC100274349, LOC100274428, LOC100282403, Zm00001d015957

Subgroup 2 (1):
- LOC100285710 (acyl-CoA binding protein)

Subgroup 3 (2):
- LOC100193362 (acyl-CoA-binding protein)
- LOC100281027 (uncharacterized LOC100281027)

MapMan bin: Lipid metabolism > lipid trafficking > acyl-CoA-binding protein activities
Identifier: 5.7.1
Parent bin: Lipid metabolism > lipid trafficking
Child terms with annotated genes: Lipid metabolism > lipid trafficking > acyl-CoA-binding protein activities > acyl-CoA-binding protein (ACBP1/2/3) (4); Lipid metabolism > lipid trafficking > acyl-CoA-binding protein activities > acyl-CoA-binding protein (ACBP4/5) (1); Lipid metabolism > lipid trafficking > acyl-CoA-binding protein activities > acyl-CoA-binding protein (ACBP6) (2)
